Organism: Cytobacillus solani. Proteins placed by automatic annotation (unreviewed entries).

Other members. Genes: AN957_15455 (A0A0Q3QQF3)

Pathway: Fe-Mo cofactor biosynthesis (cofactor biosynthesis) in Cytobacillus solani.
